D-alanine biosynthesis in Microbispora cellulosiformans

Class: Amino-acid biosynthesis. Proteins placed by automatic annotation (unreviewed entries).

Sub-pathway: D-alanine from L-alanine
Step 1 of 1: alanine racemase (EC 5.1.1.1). Genes: F5972_02960 (A0A5J5KAN9)
  L-alanine = D-alanine [RHEA:20249]
